Organism: Triticum aestivum
Source: MapMan bin assignment (PLAZA 5.0)

PRC2 complex (66):
LOC100127083 LOC100873114 LOC123039436 LOC123043029 LOC123046591 LOC123054460 LOC123061183 LOC123061295 LOC123061376 LOC123063015 LOC123069874 LOC123069898 LOC123070023 LOC123071034 LOC123071910 LOC123078361 LOC123078383 LOC123078482 LOC123080227 LOC123082994 LOC123085669 LOC123092326 LOC123097675 LOC123102175 LOC123102649
LOC123103470 LOC123107777 LOC123110326 LOC123111420 LOC123111587 LOC123111672 LOC123113217 LOC123119357 LOC123119840 LOC123120510 LOC123121170 LOC123122733 LOC123125503 LOC123128094 LOC123132281 LOC123136328 LOC123137879 LOC123143841 LOC123145179 LOC123148796 LOC123149880 LOC123149940 LOC123152022 LOC123152038 LOC123154272
LOC123160399 LOC123161470 LOC123164379 LOC123164382 LOC123169027 LOC123180423 LOC123183420 LOC123186874 LOC123186887 LOC123190323 TraesCS5A03G0421600 TraesCS7A03G0760100 TraesCS7D03G0194000 TraesCS7D03G0729800 TraesCSU03G0288900 TraesCSU03G0376900

MapMan bin: Chromatin organisation > post-translational histone modification > histone lysine methylation > class-I histone methyltransferase activities
Identifier: 12.3.3.2
Parent bin: Chromatin organisation > post-translational histone modification > histone lysine methylation
Child terms with annotated genes: Chromatin organisation > post-translational histone modification > histone lysine methylation > class-I histone methyltransferase activities > PRC2 histone methylation complex (66)
